Organism: Petropleomorpha daqingensis. Proteins placed by automatic annotation (unreviewed entries).

Sub-pathway: XMP from IMP
Step 1 of 1: IMP dehydrogenase (EC 1.1.1.205). Genes: guaB (GGQ55_001021, A0A853CF57)
  IMP + NAD(+) + H2O = XMP + NADH + H(+) [RHEA:11708]

Pathway: XMP biosynthesis via de novo pathway (purine metabolism) in Petropleomorpha daqingensis.
